# Porphyrin metabolism - Massilia oculi
KEGG pathway mtim00860
Organism: Massilia oculi (Prokaryotes > Bacteria > Betaproteobacteria > Massilia)
The steps and any description are KEGG's general ones. This genome's genes are matched to them by orthology.
Class: Metabolism > Metabolism of cofactors and vitamins

Porphyrins are a group of chemical compounds with the backbone ring structure consisting of four linked pyrrole units. Metal complexes of porphyrins, as well as those of corrinoids with the one-carbon shorter ring structure, play important biological roles. They include iron-containing heme, magnesium-containing chlorophyll, nickel-containing coenzyme F430 and cobalt-containing cobamide (such as vitamin B12 coenzyme) as shown in this map.

Heme biosynthesis, plants and bacteria, glutamate => heme (module M00121, complete in this genome):
1. L-Glutamate => L-Glutamyl-tRNA(Glu). tRNA(Glu) + L-Glutamate + ATP <=> L-Glutamyl-tRNA(Glu) + Diphosphate + AMP (R05578, EC 6.1.1.17). Catalysed by glutamyl-tRNA synthetase: DIR46_22270.
2. L-Glutamyl-tRNA(Glu) => (S)-4-Amino-5-oxopentanoate. L-Glutamyl-tRNA(Glu) + NADPH + H+ <=> (S)-4-Amino-5-oxopentanoate + tRNA(Glu) + NADP+ (R04109, EC 1.2.1.70). Catalysed by glutamyl-tRNA reductase: DIR46_13325.
3. (S)-4-Amino-5-oxopentanoate => 5-Aminolevulinate. 5-Aminolevulinate <=> (S)-4-Amino-5-oxopentanoate (R02272, EC 5.4.3.8). Catalysed by glutamate-1-semialdehyde 2,1-aminomutase: hemL (DIR46_17200).
4. 5-Aminolevulinate => Porphobilinogen. 2 5-Aminolevulinate <=> Porphobilinogen + 2 H2O (R00036, EC 4.2.1.24). Catalysed by porphobilinogen synthase: DIR46_11735.
5. Porphobilinogen => Hydroxymethylbilane. 4 Porphobilinogen + H2O <=> Hydroxymethylbilane + 4 Ammonia (R00084, EC 2.5.1.61). Catalysed by hydroxymethylbilane synthase: DIR46_04400.
6. Hydroxymethylbilane => Uroporphyrinogen III. Hydroxymethylbilane <=> Uroporphyrinogen III + H2O (R03165, EC 4.2.1.75). Catalysed by uroporphyrinogen-III synthase: DIR46_04395.
7. Uroporphyrinogen III => Coproporphyrinogen III. Uroporphyrinogen III <=> Coproporphyrinogen III + 4 CO2 (R03197, EC 4.1.1.37). Catalysed by uroporphyrinogen decarboxylase: DIR46_14455.
8. Coproporphyrinogen III => Protoporphyrinogen IX. Coproporphyrinogen III + Oxygen <=> Protoporphyrinogen IX + 2 CO2 + 2 H2O (R03220, EC 1.3.3.3). Catalysed by coproporphyrinogen III oxidase: DIR46_17940. Alternatively: Coproporphyrinogen III + 2 S-Adenosyl-L-methionine <=> Protoporphyrinogen IX + 2 CO2 + 2 L-Methionine + 2 5'-Deoxyadenosine (R06895, EC 1.3.98.3). Catalysed by oxygen-independent coproporphyrinogen III oxidase: hemN (DIR46_23440).
9. Protoporphyrinogen IX => Protoporphyrin. Protoporphyrinogen IX + 3 Acceptor <=> Protoporphyrin + 3 Reduced acceptor (R12605, EC 1.3.99.-). Catalysed by protoporphyrinogen IX oxidase: DIR46_15660.
10. Protoporphyrin => Heme. Protoporphyrin + Fe2+ <=> Heme + 2 H+ (R00310, EC 4.98.1.1). Catalysed by protoporphyrin/coproporphyrin ferrochelatase: DIR46_15940.

Cobalamin biosynthesis, cobyrinate a,c-diamide => cobalamin (module M00122, complete in this genome):
1. Cob(II)yrinate a,c diamide => Adenosyl cobyrinate a,c diamide. 2 ATP + 2 Cob(II)yrinate a,c diamide + [Reduced NADPH---hemoprotein reductase] <=> 2 Triphosphate + 2 Adenosyl cobyrinate a,c diamide + [Oxidized NADPH---hemoprotein reductase] (R12184, EC 2.5.1.17). Catalysed by cob(I)alamin adenosyltransferase: DIR46_09485; cob(I)alamin adenosyltransferase: cobO (DIR46_10325).
2. Adenosyl cobyrinate a,c diamide => Adenosyl cobyrinate hexaamide. Adenosyl cobyrinate a,c diamide + 4 L-Glutamine + 4 ATP + 4 H2O <=> Adenosyl cobyrinate hexaamide + 4 L-Glutamate + 4 Orthophosphate + 4 ADP (R05225, EC 6.3.5.10). Catalysed by adenosylcobyric acid synthase: DIR46_10355.
3. Adenosyl cobyrinate hexaamide => Adenosyl cobinamide. ATP + Adenosyl cobyrinate hexaamide + (R)-1-Aminopropan-2-ol <=> ADP + Orthophosphate + Adenosyl cobinamide (R07302, EC 6.3.1.10). Catalysed by cobalamin biosynthesis protein CobC: DIR46_10345; adenosylcobinamide-phosphate synthase: DIR46_06405, DIR46_10340.
4. Adenosyl cobinamide => Adenosyl cobinamide phosphate. Adenosyl cobinamide + ATP <=> Adenosyl cobinamide phosphate + ADP (R05221, EC 2.7.1.156). Catalysed by adenosylcobinamide kinase / adenosylcobinamide-phosphate guanylyltransferase: DIR46_10335. Alternatively: Adenosyl cobinamide + GTP <=> Adenosyl cobinamide phosphate + GDP (R06558, EC 2.7.1.156). Catalysed by adenosylcobinamide kinase / adenosylcobinamide-phosphate guanylyltransferase: DIR46_10335.
  Alternative to steps 3-4: Adenosyl cobyrinate hexaamide => Adenosyl cobinamide phosphate. Adenosyl cobyrinate hexaamide + D-1-Aminopropan-2-ol O-phosphate + ATP <=> Adenosyl cobinamide phosphate + ADP + Orthophosphate (R06529, EC 6.3.1.10). Catalysed by cobalamin biosynthesis protein CobC: DIR46_10345; adenosylcobinamide-phosphate synthase: DIR46_06405, DIR46_10340.
5. Adenosyl cobinamide phosphate => Adenosine-GDP-cobinamide. Adenosyl cobinamide phosphate + GTP <=> Adenosine-GDP-cobinamide + Diphosphate (R05222, EC 2.7.7.62). Catalysed by adenosylcobinamide kinase / adenosylcobinamide-phosphate guanylyltransferase: DIR46_10335.
6. New starting compound: Dimethylbenzimidazole => N1-(5-Phospho-alpha-D-ribosyl)-5,6-dimethylbenzimidazole. Nicotinate D-ribonucleotide + Dimethylbenzimidazole <=> Nicotinate + N1-(5-Phospho-alpha-D-ribosyl)-5,6-dimethylbenzimidazole + H+ (R04148, EC 2.4.2.21). Catalysed by nicotinate-nucleotide--dimethylbenzimidazole phosphoribosyltransferase: cobT (DIR46_10295).
7. N1-(5-Phospho-alpha-D-ribosyl)-5,6-dimethylbenzimidazole => alpha-Ribazole. N1-(5-Phospho-alpha-D-ribosyl)-5,6-dimethylbenzimidazole + H2O <=> alpha-Ribazole + Orthophosphate (R04594, EC 3.1.3.73). Catalysed by alpha-ribazole phosphatase: DIR46_10305.
8. Adenosine-GDP-cobinamide + alpha-Ribazole => Cobamide coenzyme. Cobamide coenzyme + GMP <=> Adenosine-GDP-cobinamide + alpha-Ribazole (R05223, EC 2.7.8.26). Catalysed by adenosylcobinamide-GDP ribazoletransferase: DIR46_10300.

Further reactions:
  Uroporphyrinogen III => Precorrin 2. 2 S-Adenosyl-L-methionine + Uroporphyrinogen III <=> 2 S-Adenosyl-L-homocysteine + Precorrin 2 (R03194, EC 2.1.1.107). Catalysed by uroporphyrin-III C-methyltransferase: cobA (DIR46_05345); uroporphyrin-III C-methyltransferase: DIR46_04390.
  Sirohydrochlorin => Cobalt-sirohydrochlorin. Sirohydrochlorin + Cobalt ion <=> Cobalt-sirohydrochlorin + 2 H+ (R05807, EC 4.99.1.3). Catalysed by sirohydrochlorin cobaltochelatase: DIR46_05350.
  Cobyrinate => Cob(II)yrinate a,c diamide. Cobyrinate + 2 L-Glutamine + 2 ATP + 2 H2O <=> Cob(II)yrinate a,c diamide + 2 L-Glutamate + 2 ADP + 2 Orthophosphate (R05815, EC 6.3.5.11). Catalysed by cobyrinic acid a,c-diamide synthase: DIR46_10330.
  Hydrogenobyrinate => Hydrogenobyrinate a,c diamide. Hydrogenobyrinate + 2 L-Glutamine + 2 ATP + 2 H2O <=> Hydrogenobyrinate a,c diamide + 2 Orthophosphate + 2 L-Glutamate + 2 ADP (R05224, EC 6.3.5.9). Catalysed by cobyrinic acid a,c-diamide synthase: DIR46_10330.
  Hydrogenobyrinate a,c diamide => Cob(II)yrinate a,c diamide. Hydrogenobyrinate a,c diamide + Cobalt ion + ATP + H2O <=> Cob(II)yrinate a,c diamide + Orthophosphate + ADP + H+ (R05227, EC 6.6.1.2). Catalysed by cobaltochelatase CobN: DIR46_14610.
  Coproporphyrin III => Fe-coproporphyrin III. Fe-coproporphyrin III + 2 H+ <=> Coproporphyrin III + Fe2+ (R11329, EC 4.99.1.9). Catalysed by protoporphyrin/coproporphyrin ferrochelatase: DIR46_15940.
  Cob(I)yrinate a,c diamide => Adenosyl cobyrinate a,c diamide. Cob(I)yrinate a,c diamide + ATP <=> Adenosyl cobyrinate a,c diamide + Triphosphate (R05220, EC 2.5.1.17). Catalysed by cob(I)alamin adenosyltransferase: DIR46_09485; cob(I)alamin adenosyltransferase: cobO.
  Uroporphyrinogen I => Coproporphyrinogen I. Uroporphyrinogen I <=> Coproporphyrinogen I + 4 CO2 (R04972, EC 4.1.1.37). Catalysed by uroporphyrinogen decarboxylase: DIR46_14455.
  Fe2+ => Fe3+. Oxygen + 4 Fe2+ + 4 H+ <=> 4 Fe3+ + 2 H2O (R00078, EC 1.16.3.1). Catalysed by bacterioferritin: bfr (DIR46_15475), DIR46_04640.
  Bilirubin beta-diglucuronide => D-Urobilinogen. Bilirubin beta-diglucuronide + 2 H2O + 3 Reduced acceptor <=> D-Urobilinogen + 2 D-Glucuronate + 3 Acceptor (R04979, EC 3.2.1.31). Catalysed by beta-glucuronidase: DIR46_17980.
  Heme => Heme O. Heme + H2O + trans,trans-Farnesyl diphosphate <=> Heme O + Diphosphate (R07411, EC 2.5.1.141). Catalysed by heme o synthase: DIR46_09210, DIR46_00665.
  Heme O => Heme A. Heme O + H2O + 2 Acceptor <=> Heme A + 2 Reduced acceptor (R07412, EC 1.17.99.9). Catalysed by heme a synthase: DIR46_09215.
  Cob(I)alamin => Cobamide coenzyme. ATP + Cob(I)alamin <=> Triphosphate + Cobamide coenzyme (R01492, EC 2.5.1.17). Catalysed by cob(I)alamin adenosyltransferase: DIR46_09485; cob(I)alamin adenosyltransferase: cobO.
  Cobinamide => Adenosyl cobinamide. ATP + Cobinamide <=> Triphosphate + Adenosyl cobinamide (R07268, EC 2.5.1.17). Catalysed by cob(I)alamin adenosyltransferase: DIR46_09485; cob(I)alamin adenosyltransferase: cobO.

Modules complete in this genome:
  Heme biosynthesis, plants and bacteria, glutamate => heme (M00121)
  Cobalamin biosynthesis, cobyrinate a,c-diamide => cobalamin (M00122)
